EMBL GEMs Mycobacterium colombiense CECT 3035: Glycine and Serine Metabolism
Organism: Mycobacterium colombiense CECT 3035
7 reactions and 11 genes.
The model file names no subsystems; reactions are grouped by the subsystem or pathway that their identifiers have in BiGG, VMH, KEGG or MetaCyc, so a group may be only a fragment of its pathway.

1. D-serine dehydrogenase
   NADP+ + D-Serine <-> 2-Aminomalonate semialdehyde + H+ + NADPH  (cytosol)
   Genes: MCOL_RS00930

2. L-serine dehydrogenase, EC 1.1.1.276
   NADP+ + L-Serine <-> 2-Aminomalonate semialdehyde + H+ + NADPH  (cytosol)
   Genes: MCOL_RS00930

3. Phosphoglycerate dehydrogenase, EC 1.1.1.95
   3-Phospho-D-glycerate + NAD+ -> 3-Phosphohydroxypyruvate + H+ + NADH  (cytosol)
   Genes: MCOL_RS05420 or MCOL_RS16470 or serA

4. Phosphoserine transaminase, EC 2.6.1.52
   3-Phosphohydroxypyruvate + L-Glutamate -> 2-Oxoglutarate + O-Phospho-L-serine  (cytosol)
   Genes: WP_007777137.1

5. Phosphoserine phosphatase (L-serine), EC 3.1.3.3
   H2O + O-Phospho-L-serine -> Phosphate + L-Serine  (cytosol)
   Genes: MCOL_RS00825 or serB

6. Glycine hydroxymethyltransferase, reversible, EC 2.1.2.1
   L-Serine + 5,6,7,8-Tetrahydrofolate <-> Glycine + H2O + 5,10-Methylenetetrahydrofolate  (cytosol)
   Genes: glyA

7. L-threonine dehydrogenase, EC 1.1.1.103
   NAD+ + L-Threonine -> L-2-Amino-3-oxobutanoate + H+ + NADH  (cytosol)
   Genes: MCOL_RS16480 or MCOL_RS22250 or WP_040630689.1

Genes: MCOL_RS00930, glyA, MCOL_RS05420, MCOL_RS16470, serA, WP_007777137.1, MCOL_RS00825, serB, MCOL_RS16480, MCOL_RS22250, WP_040630689.1